Beta-alanine biosynthesis in Branchiostoma lanceolatum

Class: Amino-acid biosynthesis. Proteins placed by automatic annotation (unreviewed entries).

Member: dihydropyrimidine dehydrogenase (NADP(+)) (EC 1.3.1.2). Genes: DPYD (BLAG_LOCUS6634, A0A8K0E7X8)
  5,6-dihydrouracil + NADP(+) = uracil + NADPH + H(+) [RHEA:18093]
  5,6-dihydrothymine + NADP(+) = thymine + NADPH + H(+) [RHEA:58284]
